Pathway: Alanine, aspartate and glutamate metabolism - Cardiobacterium hominis
KEGG pathway chj00250
Organism: Cardiobacterium hominis (Prokaryotes > Bacteria > other Gammaproteobacteria > Cardiobacterium)
The steps and any description are KEGG's general ones. This genome's genes are matched to them by orthology.
Only part of this genome's gene assignments is listed here.
Class: Metabolism > Amino acid metabolism

Reactions:
  L-Glutamate <=> Ammonia + 2-Oxoglutarate. L-Glutamate + NAD+ + H2O <=> 2-Oxoglutarate + Ammonia + NADH + H+ (R00243, EC 1.4.1.2). Catalysed by glutamate dehydrogenase: gdhB (NCTC10426_01503).
  L-Glutamate <=> Ammonia + 2-Oxoglutarate. L-Glutamate + NADP+ + H2O <=> 2-Oxoglutarate + Ammonia + NADPH + H+ (R00248, EC 1.4.1.4). Catalysed by glutamate dehydrogenase (NADP+): gdhA (NCTC10426_01387).
  L-Glutamate => L-Glutamine. ATP + L-Glutamate + Ammonia <=> ADP + Orthophosphate + L-Glutamine (R00253, EC 6.3.1.2). Catalysed by glutamine synthetase: glnA (NCTC10426_00349).
  L-Glutamine => Ammonia + L-Glutamate. L-Glutamine + H2O <=> L-Glutamate + Ammonia (R00256, EC 6.3.5.5). Catalysed by carbamoyl-phosphate synthase large subunit: carB (NCTC10426_02049); carbamoyl-phosphate synthase small subunit: carA (NCTC10426_02106).
  L-Glutamine => Carbamoyl phosphate. 2 ATP + L-Glutamine + HCO3- + H2O <=> 2 ADP + Orthophosphate + L-Glutamate + Carbamoyl phosphate (R00575, EC 6.3.5.5). Catalysed by carbamoyl-phosphate synthase large subunit: carB; carbamoyl-phosphate synthase small subunit: carA.
  L-Glutamine => D-Glucosamine 6-phosphate. L-Glutamine + D-Fructose 6-phosphate <=> L-Glutamate + D-Glucosamine 6-phosphate (R00768, EC 2.6.1.16). Catalysed by glutamine---fructose-6-phosphate transaminase (isomerizing): glmS_1 (NCTC10426_00654), glmS_2 (NCTC10426_01936).
  L-Glutamine => 5-Phosphoribosylamine. 5-Phosphoribosylamine + Diphosphate + L-Glutamate <=> L-Glutamine + 5-Phospho-alpha-D-ribose 1-diphosphate + H2O (R01072, EC 2.4.2.14). Catalysed by amidophosphoribosyltransferase: purF (NCTC10426_00868).
  (S)-1-Pyrroline-5-carboxylate <=> L-Glutamate. (S)-1-Pyrroline-5-carboxylate + NAD+ + 2 H2O <=> L-Glutamate + NADH + H+ (R00707, EC 1.2.1.88). Catalysed by RHH-type transcriptional regulator, proline utilization regulon repressor / proline dehydrogenase / delta 1-pyrroline-5-carboxylate dehydrogenase: putA (NCTC10426_00212).
  (S)-1-Pyrroline-5-carboxylate <=> L-Glutamate. (S)-1-Pyrroline-5-carboxylate + NADP+ + 2 H2O <=> L-Glutamate + NADPH + H+ (R00708, EC 1.2.1.88). Catalysed by RHH-type transcriptional regulator, proline utilization regulon repressor / proline dehydrogenase / delta 1-pyrroline-5-carboxylate dehydrogenase: putA.
  L-Alanine <=> Pyruvate. L-Alanine + 2-Oxoglutarate <=> Pyruvate + L-Glutamate (R00258, EC 2.6.1.2). Catalysed by alanine-synthesizing transaminase: NCTC10426_00354.
  L-Aspartate <=> Oxaloacetate. L-Aspartate + 2-Oxoglutarate <=> Oxaloacetate + L-Glutamate (R00355, EC 2.6.1.1). Catalysed by aspartate aminotransferase: aspC (NCTC10426_01479).
  L-Asparagine => L-Aspartate. L-Asparagine + H2O <=> L-Aspartate + Ammonia (R00485, EC 3.5.1.1). Catalysed by L-asparaginase: ansA (NCTC10426_02234).
  L-Aspartate => Fumarate. L-Aspartate <=> Fumarate + Ammonia (R00490, EC 4.3.1.1). Catalysed by aspartate ammonia-lyase: aspA (NCTC10426_02253).
  L-Aspartate => N6-(1,2-Dicarboxyethyl)-AMP. GTP + IMP + L-Aspartate <=> GDP + Orthophosphate + N6-(1,2-Dicarboxyethyl)-AMP (R01135, EC 6.3.4.4). Catalysed by adenylosuccinate synthase: purA (NCTC10426_01513).
  N6-(1,2-Dicarboxyethyl)-AMP => Fumarate. N6-(1,2-Dicarboxyethyl)-AMP <=> Fumarate + AMP (R01083, EC 4.3.2.2). Catalysed by adenylosuccinate lyase: purB (NCTC10426_01400).
  L-Aspartate => N-Carbamoyl-L-aspartate. Carbamoyl phosphate + L-Aspartate <=> Orthophosphate + N-Carbamoyl-L-aspartate (R01397, EC 2.1.3.2). Catalysed by aspartate carbamoyltransferase catalytic subunit: pyrB (NCTC10426_01861).
  L-Aspartate => N-(L-Arginino)succinate. ATP + L-Citrulline + L-Aspartate <=> AMP + Diphosphate + N-(L-Arginino)succinate (R01954, EC 6.3.4.5). Catalysed by argininosuccinate synthase: argG (NCTC10426_00548).
  N-(L-Arginino)succinate => Fumarate. N-(L-Arginino)succinate <=> Fumarate + L-Arginine (R01086, EC 4.3.2.1). Catalysed by argininosuccinate lyase: argH (NCTC10426_01753).
